Energy Metabolism in Bacteroides paurosaccharolyticus JCM 15092
Subsystem of EMBL GEMs Bacteroides paurosaccharolyticus JCM 15092, a genome-scale metabolic model of Bacteroides paurosaccharolyticus JCM 15092. It holds 3 reactions and 3 genes.
The model file names no subsystems; reactions are grouped by the subsystem or pathway that their identifiers have in BiGG, VMH, KEGG or MetaCyc, so a group may be only a fragment of its pathway.

- 2 H2 + NADP+ + Ferredoxin (oxidized form 4:2) ⇌ 3 H+ + NADPH + Ferredoxin (reduced form 4:2) in the cytosol. Ferredoxin NADPH linked hydrogenase, no gene assigned.
- NADH + 2 Rubredoxin oxidized → H+ + NAD+ + 2 Rubredoxin reduced in the cytosol. Rubredoxin oxidoreductase, encoded by WP_024994018.1 and WP_084488405.1.
- 4 H+ + O2 + 4 Rubredoxin reduced → 2 H2O + 4 Rubredoxin oxidized in the cytosol. Rubredoxin oxygen reductase, encoded by WP_024994470.1 and WP_084488405.1.